L-tryptophan biosynthesis in Francisella frigiditurris

Class: Amino-acid biosynthesis. Proteins placed by automatic annotation (unreviewed entries).

Sub-pathway: L-tryptophan from chorismate
Step 1 of 5: anthranilate synthase (EC 4.1.3.27). Genes: trpE (KX01_431, A0A1J0KT46)
  chorismate + L-glutamine = anthranilate + pyruvate + L-glutamate + H(+) [RHEA:21732]
Step 2 of 5: anthranilate phosphoribosyltransferase (EC 2.4.2.18). Genes: trpD (KX01_433, A0A1J0KT79)
  N-(5-phospho-beta-D-ribosyl)anthranilate + diphosphate = 5-phospho-alpha-D-ribose 1-diphosphate + anthranilate [RHEA:11768]
Step 4 of 5: indole-3-glycerol-phosphate synthase (EC 4.1.1.48); phosphoribosylanthranilate isomerase (EC 5.3.1.24). Genes: trpF (KX01_440, A0A1J0KVA4)
  1-(2-carboxyphenylamino)-1-deoxy-D-ribulose 5-phosphate + H(+) = (1S,2R)-1-C-(indol-3-yl)glycerol 3-phosphate + CO2 + H2O [RHEA:23476]
  N-(5-phospho-beta-D-ribosyl)anthranilate = 1-(2-carboxyphenylamino)-1-deoxy-D-ribulose 5-phosphate [RHEA:21540]
Step 5 of 5: tryptophan synthase (EC 4.2.1.20). Genes: trpA (KX01_445, A0A1J0KRS0), trpB (KX01_444, A0A1J0KT89)
  (1S,2R)-1-C-(indol-3-yl)glycerol 3-phosphate + L-serine = D-glyceraldehyde 3-phosphate + L-tryptophan + H2O [RHEA:10532]
